AGORA2 Streptococcus massiliensis DSM 18628: Citric acid cycle
Organism: Streptococcus massiliensis DSM 18628
6 reactions and 2 genes.

1. malic enzyme (NAD), EC 1.1.1.38
   L-malate + Nicotinamide adenine dinucleotide => Carbon dioxide + Nicotinamide adenine dinucleotide - reduced + Pyruvate  (cytosol)
   Genes: A3I3_RS0107355
   MetaNetX MNXR3470

2. fumarate reductase, EC 1.3.99.1
   Fumarate + Menaquinol 8 => Menaquinone 8 + Succinate  (cytosol)
   Genes: A3I3_RS0100615 and unknown genes
   MetaNetX MNXR26704

3. succinate dehydrogenase, EC 1.3.5.2
   Flavin adenine dinucleotide oxidized + Succinate <=> Flavin adenine dinucleotide reduced + Fumarate  (cytosol)
   Genes: A3I3_RS0100615
   MetaNetX MNXR82874

4. fumarate reductase, EC 1.3.99.1
   2-Demethylmenaquinol 8 + Fumarate => 2-Demethylmenaquinone 8 + Succinate  (cytosol)
   Genes: A3I3_RS0100615 and unknown genes
   MetaNetX MNXR69006

5. succinate dehydrogenase (irreversible), EC 1.3.5.2
   Ubiquinone-8 + Succinate => Fumarate + Ubiquinol-8  (cytosol)
   Genes: A3I3_RS0100615 and unknown genes
   MetaNetX MNXR69008

6. fumarate reductase, EC 1.3.99.1
   Fumarate + Ubiquinol-8 => Ubiquinone-8 + Succinate  (cytosol)

Genes: A3I3_RS0100615, A3I3_RS0107355